L-methionine biosynthesis via de novo pathway in Secale cereale

Class: Amino-acid biosynthesis. Proteins placed by automatic annotation (unreviewed entries).

Sub-pathway: L-homoserine from L-aspartate
Step 1 of 3: aspartate kinase (EC 2.7.2.4). Genes: ASK1 (A0A167LAL9)
  L-aspartate + ATP = 4-phospho-L-aspartate + ADP [RHEA:23776]
